Organism: Aurantibacter aestuarii. Proteins placed by automatic annotation (unreviewed entries).

Member: UDP-glucose 4-epimerase (EC 5.1.3.2). Genes: galE (C7H52_00260, A0A2T1NFL9)
  UDP-alpha-D-glucose = UDP-alpha-D-galactose [RHEA:22168]

Pathway: galactose metabolism (carbohydrate metabolism) in Aurantibacter aestuarii.
